MapMan bin: RNA biosynthesis > RNA polymerase II-dependent transcription > transcription co-activation > TFIId complex > component SPT3/TAF13
Species: Trifolium pratense
Database: MapMan bin assignment (PLAZA 5.0)
Identifier: 15.3.4.2.8
Parent bin: RNA biosynthesis > RNA polymerase II-dependent transcription > transcription co-activation > TFIId complex

Genes assigned to this bin (1):
- TPR.G19757
